# Tryptophan metabolism - Aggregatibacter segnis
KEGG pathway aseg00380
Organism: Aggregatibacter segnis (Prokaryotes > Bacteria > other Gammaproteobacteria > Aggregatibacter)
The steps and any description are KEGG's general ones. This genome's genes are matched to them by orthology.
Class: Metabolism > Amino acid metabolism

[Reactions]
  3-Hydroxyanthranilate => Cinnavalininate. 2 3-Hydroxyanthranilate + 4 Oxygen <=> Cinnavalininate + 2 Superoxide + 2 Hydrogen peroxide + 2 H+ (R02670, EC 1.11.1.6). Catalysed by catalase: katA (NCTC10977_01223).
  Indole-3-acetaldehyde => Indole-3-acetate. Indole-3-acetaldehyde + NAD+ + H2O <=> Indole-3-acetate + NADH + H+ (R02678, EC 1.2.1.3). Catalysed by aldehyde dehydrogenase (NAD+): aldA (NCTC10977_01488).
  2-Oxoadipate => Glutaryl-CoA. 2-Oxoadipate + CoA + NAD+ <=> Glutaryl-CoA + CO2 + NADH + H+ (R01933, EC 1.2.1.-). Catalysed by dihydrolipoyl dehydrogenase: lpdA (NCTC10977_01292); 2-oxoglutarate dehydrogenase E2 component (dihydrolipoamide succinyltransferase): sucB (NCTC10977_01103).
  5-Hydroxyindoleacetaldehyde => 5-Hydroxyindoleacetate. 5-Hydroxyindoleacetaldehyde + NAD+ + H2O <=> 5-Hydroxyindoleacetate + H+ + NADH (R04903, EC 1.2.1.3). Catalysed by aldehyde dehydrogenase (NAD+): aldA.
